Subunit: PLA1A
Organism: Homo sapiens

Predicted complexes listed under this subunit:
- PLA1A, ZFP69B [hu.MAP3]